Polypeptide chain elongation in Scheffersomyces stipitis CBS 6054

Class: Protein biosynthesis. Proteins placed by automatic annotation (unreviewed entries).

Member. Genes: ETF3 (PICST_90176, A3LX00)
  ATP + H2O = ADP + phosphate + H(+) [RHEA:13065]
